AGORA2 Pseudomonas aeruginosa PA7: Porphyrin and chlorophyll metabolism
Organism: Pseudomonas aeruginosa PA7
3 reactions and 1 gene.
Reactions are grouped by the subsystem they have in other AGORA2 strains.

reaction | equation | compartment | EC | gene rule | PMID
MPPP9MMEOR: magnesium-protoporphyrin-IX 13-monomethyl ester,NADPH:oxygen oxidoreductase (hydroxylating) | proton + Mg-Protoporphyrin IX 13-monomethyl ester + Nicotinamide adenine dinucleotide phosphate - reduced + O2 => Water + 13(1)-Hydroxy-Mg-protoporphyrin IX 13-monomethyl ester + Nicotinamide adenine dinucleotide phosphate | cytoplasm | - | WP_012076357.1 | -
MPPP9MMEOR2: magnesium-protoporphyrin-IX 13-monomethyl ester,NADPH:oxygen oxidoreductase (hydroxylating) | proton + 13(1)-Hydroxy-Mg-protoporphyrin IX 13-monomethyl ester + Nicotinamide adenine dinucleotide phosphate - reduced + O2 => 2 Water + Nicotinamide adenine dinucleotide phosphate + 13(1)-Oxo-Mg-protoporphyrin IX 13-monomethyl ester | cytoplasm | - | WP_012076357.1 | -
MPPP9MMEOR3: magnesium-protoporphyrin-IX 13-monomethyl ester,NADPH:oxygen oxidoreductase (hydroxylating) | proton + Nicotinamide adenine dinucleotide phosphate - reduced + O2 + 13(1)-Oxo-Mg-protoporphyrin IX 13-monomethyl ester => Divinylprotochlorophyllide + 2 Water + Nicotinamide adenine dinucleotide phosphate | cytoplasm | - | WP_012076357.1 | -